Organism: Trifolium pratense
Source: MapMan bin assignment (PLAZA 5.0) (part 1 of 2)

DNA-dependent polymerase (Pol) complexes (43):
TPR.G10905, TPR.G11712, TPR.G13205, TPR.G14696, TPR.G15359, TPR.G16115, TPR.G17155, TPR.G1854, TPR.G19698, TPR.G20952, TPR.G22698, TPR.G24320, TPR.G25078, TPR.G25137, TPR.G26445, TPR.G27822, TPR.G2792, TPR.G28420, TPR.G28490, TPR.G28896, TPR.G29359, TPR.G29748, TPR.G2993, TPR.G30065, TPR.G32074,
TPR.G3298, TPR.G33163, TPR.G34361, TPR.G34872, TPR.G3662, TPR.G37052, TPR.G3844, TPR.G39710, TPR.G40366, TPR.G4479, TPR.G4935, TPR.G5757, TPR.G6631, TPR.G6660, TPR.G8331, TPR.G8542, TPR.G9316, TPR.G9873

Polymerase I-dependent transcription (12):
TPR.G12921, TPR.G13789, TPR.G16225, TPR.G16275, TPR.G16445, TPR.G16496, TPR.G16505, TPR.G20272, TPR.G23518, TPR.G27077, TPR.G28685, TPR.G29658

Polymerase II-dependent transcription (202):
TPR.G37598, TPR.G2321, TPR.G29039, TPR.G24159, TPR.G18110, TPR.G18140, TPR.G4990, TPR.G36850, TPR.G15828, TPR.G18764, TPR.G38270, TPR.G34103, TPR.G5994, TPR.G29267, TPR.G10895, TPR.G34400, TPR.G13985, TPR.G1118, TPR.G12094, TPR.G16320, TPR.G38364, TPR.G26938, TPR.G25528, TPR.G9952, TPR.G18108,
TPR.G19450, TPR.G14083, TPR.G10691, TPR.G33503, TPR.G17275, TPR.G37926, TPR.G35315, TPR.G36097, TPR.G14603, TPR.G14189, TPR.G2820, TPR.G35430, TPR.G2484, TPR.G16093, TPR.G21570, TPR.G12978, TPR.G18135, TPR.G21542, TPR.G23756, TPR.G26089, TPR.G12433, TPR.G16185, TPR.G17997, TPR.G12826, TPR.G20753,
TPR.G11130, TPR.G6680, TPR.G33836, TPR.G24041, TPR.G14697, TPR.G31455, TPR.G18181, TPR.G28284, TPR.G19655, TPR.G26010, TPR.G35644, TPR.G3343, TPR.G19440, TPR.G5557, TPR.G25221, TPR.G18855, TPR.G32477, TPR.G34688, TPR.G38550, TPR.G16085, TPR.G17221, TPR.G16359, TPR.G18260, TPR.G6101, TPR.G9439,
TPR.G19757, TPR.G18130, TPR.G26791, TPR.G18473, TPR.G31923, TPR.G33821, TPR.G13041, TPR.G10191, TPR.G38294, TPR.G34633, TPR.G19289, TPR.G38776, TPR.G3600, TPR.G14135, TPR.G36214, TPR.G11977, TPR.G32896, TPR.G12910, TPR.G18581, TPR.G19327, TPR.G38573, TPR.G33428, TPR.G36642, TPR.G38840, TPR.G247,
TPR.G20734, TPR.G12076, TPR.G37212, TPR.G10600, TPR.G7342, TPR.G31896, TPR.G36709, TPR.G16405, TPR.G1835, TPR.G2618, TPR.G29215, TPR.G30192, TPR.G29998, TPR.G37916, TPR.G23765, TPR.G9644, TPR.G36876, TPR.G7993, TPR.G22468, TPR.G30407, TPR.G13863, TPR.G15622, TPR.G36083, TPR.G18103, TPR.G3638,
TPR.G12644, TPR.G27980, TPR.G11586, TPR.G12685, TPR.G5292, TPR.G39484, TPR.G18450, TPR.G13982, TPR.G19106, TPR.G11937, TPR.G23905, TPR.G40310, TPR.G9427, TPR.G15628, TPR.G8692, TPR.G6857, TPR.G21237, TPR.G5804, TPR.G34064, TPR.G11962, TPR.G33823, TPR.G27004, TPR.G8688, TPR.G33705, TPR.G31778,
TPR.G30857, TPR.G19738, TPR.G8126, TPR.G26612, TPR.G22790, TPR.G39273, TPR.G31176, TPR.G26100, TPR.G21383, TPR.G21819, TPR.G27370, TPR.G3286, TPR.G11933, TPR.G38317, TPR.G2165, TPR.G9585, TPR.G12099, TPR.G12033, TPR.G39766, TPR.G2904, TPR.G34491, TPR.G24785, TPR.G32247, TPR.G11981, TPR.G36329,
TPR.G38700, TPR.G37294, TPR.G33074, TPR.G35563, TPR.G6924, TPR.G13386, TPR.G26763, TPR.G12063, TPR.G7861, TPR.G15420, TPR.G39212, TPR.G14215, TPR.G36173, TPR.G27084, TPR.G6416, TPR.G2319, TPR.G24282, TPR.G1113, TPR.G20312, TPR.G23269, TPR.G27501, TPR.G37789, TPR.G23017, TPR.G6102, TPR.G18196,
TPR.G28668, TPR.G9459

Polymerase III-dependent transcription (29):
TPR.G11261 TPR.G1421 TPR.G14707 TPR.G16054 TPR.G18816 TPR.G19738 TPR.G19896 TPR.G20064 TPR.G20410 TPR.G2110 TPR.G2191 TPR.G22330 TPR.G2246 TPR.G22518 TPR.G23263 TPR.G25535 TPR.G27007 TPR.G28496 TPR.G3053 TPR.G32330 TPR.G34790 TPR.G36477 TPR.G3686 TPR.G36966 TPR.G38733
TPR.G39010 TPR.G4886 TPR.G4990 TPR.G9547

Transcriptional regulation (2102):
TPR.G25933, TPR.G37173, TPR.G19835, TPR.G24277, TPR.G1852, TPR.G4811, TPR.G31711, TPR.G30196, TPR.G37808, TPR.G31990, TPR.G30432, TPR.G6805, TPR.G13180, TPR.G6611, TPR.G34904, TPR.G37425, TPR.G21397, TPR.G19547, TPR.G1889, TPR.G36164, TPR.G1792, TPR.G9270, TPR.G23685, TPR.G33674, TPR.G20013,
TPR.G18262, TPR.G21726, TPR.G30410, TPR.G31343, TPR.G29065, TPR.G34123, TPR.G35211, TPR.G31589, TPR.G38485, TPR.G10074, TPR.G14784, TPR.G2609, TPR.G39275, TPR.G335, TPR.G25716, TPR.G1510, TPR.G13675, TPR.G25410, TPR.G25743, TPR.G33819, TPR.G12569, TPR.G39721, TPR.G22890, TPR.G3723, TPR.G33544,
TPR.G19089, TPR.G20388, TPR.G35603, TPR.G33784, TPR.G27816, TPR.G28664, TPR.G16243, TPR.G26446, TPR.G21581, TPR.G35717, TPR.G19279, TPR.G37164, TPR.G9806, TPR.G4053, TPR.G508, TPR.G40495, TPR.G9047, TPR.G27869, TPR.G35677, TPR.G19690, TPR.G13677, TPR.G11734, TPR.G30511, TPR.G12840, TPR.G2801,
TPR.G38506, TPR.G10667, TPR.G14323, TPR.G19770, TPR.G37453, TPR.G8102, TPR.G31198, TPR.G2368, TPR.G12902, TPR.G10156, TPR.G24011, TPR.G3033, TPR.G6598, TPR.G10768, TPR.G4561, TPR.G4772, TPR.G19040, TPR.G28824, TPR.G1036, TPR.G5967, TPR.G23633, TPR.G20873, TPR.G27259, TPR.G29032, TPR.G30338,
TPR.G16560, TPR.G10493, TPR.G3230, TPR.G2987, TPR.G12342, TPR.G40628, TPR.G34558, TPR.G29981, TPR.G32215, TPR.G3465, TPR.G16337, TPR.G8296, TPR.G35959, TPR.G21743, TPR.G12332, TPR.G893, TPR.G21040, TPR.G26550, TPR.G25951, TPR.G19535, TPR.G28202, TPR.G30864, TPR.G38360, TPR.G28934, TPR.G19162,
TPR.G6555, TPR.G12984, TPR.G11941, TPR.G27073, TPR.G4147, TPR.G23983, TPR.G26563, TPR.G30871, TPR.G39291, TPR.G20849, TPR.G39876, TPR.G29767, TPR.G5269, TPR.G22017, TPR.G40473, TPR.G28021, TPR.G24061, TPR.G26862, TPR.G28086, TPR.G34204, TPR.G7182, TPR.G16914, TPR.G22528, TPR.G39859, TPR.G11556,
TPR.G36646, TPR.G3865, TPR.G21112, TPR.G38025, TPR.G2092, TPR.G12477, TPR.G27721, TPR.G30073, TPR.G4577, TPR.G17215, TPR.G1654, TPR.G10651, TPR.G5637, TPR.G28637, TPR.G24243, TPR.G37133, TPR.G35783, TPR.G1905, TPR.G7121, TPR.G8024, TPR.G8539, TPR.G18977, TPR.G34504, TPR.G12412, TPR.G12243,
TPR.G11936, TPR.G5748, TPR.G12772, TPR.G28644, TPR.G16489, TPR.G24936, TPR.G1497, TPR.G16508, TPR.G9823, TPR.G15406, TPR.G36946, TPR.G24463, TPR.G25890, TPR.G20208, TPR.G23267, TPR.G38478, TPR.G23515, TPR.G17425, TPR.G2231, TPR.G14661, TPR.G11524, TPR.G5688, TPR.G34212, TPR.G34306, TPR.G20361,
TPR.G1939, TPR.G5153, TPR.G33332, TPR.G40124, TPR.G15672, TPR.G8672, TPR.G25942, TPR.G28713, TPR.G34706, TPR.G30805, TPR.G23616, TPR.G19141, TPR.G6182, TPR.G36387, TPR.G37053, TPR.G17478, TPR.G33473, TPR.G13058, TPR.G4061, TPR.G15846, TPR.G16076, TPR.G40062, TPR.G33297, TPR.G29324, TPR.G7821,
TPR.G39279, TPR.G2769, TPR.G1469, TPR.G34133, TPR.G6617, TPR.G18532, TPR.G12943, TPR.G17716, TPR.G29056, TPR.G12949, TPR.G12301, TPR.G4971, TPR.G35630, TPR.G5813, TPR.G34621, TPR.G3347, TPR.G32594, TPR.G4559, TPR.G24472, TPR.G19527, TPR.G18095, TPR.G3329, TPR.G27109, TPR.G8267, TPR.G39187,
TPR.G11159, TPR.G17709, TPR.G24546, TPR.G20270, TPR.G20206, TPR.G24274, TPR.G5672, TPR.G28757, TPR.G25359, TPR.G3150, TPR.G14600, TPR.G27079, TPR.G27001, TPR.G24265, TPR.G546, TPR.G18680, TPR.G1735, TPR.G25067, TPR.G16306, TPR.G37588, TPR.G39177, TPR.G23303, TPR.G29839, TPR.G14619, TPR.G14728,
TPR.G11554, TPR.G23999, TPR.G23297, TPR.G22027, TPR.G36906, TPR.G15905, TPR.G17095, TPR.G11716, TPR.G22373, TPR.G10582, TPR.G6385, TPR.G28075, TPR.G37300, TPR.G2429, TPR.G5841, TPR.G28958, TPR.G19082, TPR.G12832, TPR.G9504, TPR.G35865, TPR.G4100, TPR.G26846, TPR.G24137, TPR.G5348, TPR.G24063,
TPR.G29162, TPR.G23152, TPR.G10564, TPR.G31994, TPR.G16452, TPR.G28498, TPR.G11640, TPR.G1493, TPR.G8469, TPR.G34258, TPR.G32843, TPR.G5691, TPR.G8803, TPR.G36865, TPR.G15874, TPR.G29875, TPR.G20082, TPR.G25955, TPR.G3355, TPR.G23136, TPR.G14076, TPR.G11516, TPR.G3630, TPR.G26120, TPR.G7829,
TPR.G38427, TPR.G27877, TPR.G30478, TPR.G11698, TPR.G27580, TPR.G1476, TPR.G9013, TPR.G27333, TPR.G21029, TPR.G8735, TPR.G24407, TPR.G20815, TPR.G15175, TPR.G32537, TPR.G27237, TPR.G26826, TPR.G20749, TPR.G24946, TPR.G16615, TPR.G6618, TPR.G36048, TPR.G25958, TPR.G11908, TPR.G11562, TPR.G32433,
TPR.G25658, TPR.G37576, TPR.G19996, TPR.G25734, TPR.G3247, TPR.G19084, TPR.G2789, TPR.G1505, TPR.G18616, TPR.G27411, TPR.G12198, TPR.G6023, TPR.G11056, TPR.G38439, TPR.G30480, TPR.G6483, TPR.G3858, TPR.G18304, TPR.G21798, TPR.G2901, TPR.G1856, TPR.G25371, TPR.G3402, TPR.G8339, TPR.G37316,
TPR.G7343, TPR.G35133, TPR.G14939, TPR.G38390, TPR.G16223, TPR.G10242, TPR.G22631, TPR.G8378, TPR.G19136, TPR.G33627, TPR.G3199, TPR.G22312, TPR.G34286, TPR.G9258, TPR.G3824, TPR.G18185, TPR.G9581, TPR.G31509, TPR.G13053, TPR.G1936, TPR.G30211, TPR.G5974, TPR.G9592, TPR.G5295, TPR.G37582,
TPR.G31685, TPR.G23841, TPR.G22655, TPR.G18116, TPR.G40524, TPR.G18954, TPR.G32457, TPR.G23332, TPR.G10260, TPR.G26695, TPR.G440, TPR.G20701, TPR.G30080, TPR.G3458, TPR.G4488, TPR.G8340, TPR.G30934, TPR.G28156, TPR.G6351, TPR.G40841, TPR.G17614, TPR.G5625, TPR.G39767, TPR.G11282, TPR.G1919,
TPR.G14225, TPR.G21992, TPR.G17458, TPR.G7378, TPR.G4045, TPR.G29711, TPR.G27383, TPR.G33187, TPR.G10044, TPR.G3712, TPR.G33022, TPR.G26253, TPR.G35549, TPR.G21417, TPR.G38918, TPR.G34655, TPR.G20092, TPR.G1711, TPR.G12972, TPR.G20237, TPR.G24358, TPR.G37546, TPR.G23254, TPR.G33261, TPR.G38824,
TPR.G8486, TPR.G32265, TPR.G17993, TPR.G3581, TPR.G17057, TPR.G15766, TPR.G25321, TPR.G14944, TPR.G11878, TPR.G14870, TPR.G39816, TPR.G21262, TPR.G24116, TPR.G36742, TPR.G4587, TPR.G13044, TPR.G22370, TPR.G12697, TPR.G32194, TPR.G28442, TPR.G4979, TPR.G27687, TPR.G2047, TPR.G19570, TPR.G11027,
TPR.G12404, TPR.G37695, TPR.G38586, TPR.G35500, TPR.G4314, TPR.G34009, TPR.G4209, TPR.G21104, TPR.G9335, TPR.G2162, TPR.G31526, TPR.G21090, TPR.G30573, TPR.G14775, TPR.G1653, TPR.G1009, TPR.G3904, TPR.G35591, TPR.G32387, TPR.G32734, TPR.G37298, TPR.G16459, TPR.G11685, TPR.G1873, TPR.G30707,
TPR.G35012, TPR.G20632, TPR.G9448, TPR.G3184, TPR.G38679, TPR.G18368, TPR.G26326, TPR.G35919, TPR.G21280, TPR.G26048, TPR.G28057, TPR.G33235, TPR.G12354, TPR.G19850, TPR.G32500, TPR.G10453, TPR.G38325, TPR.G31251, TPR.G34054, TPR.G16886, TPR.G27089, TPR.G4039, TPR.G24890, TPR.G37341, TPR.G37371,
TPR.G21300, TPR.G30139, TPR.G15856, TPR.G4386, TPR.G26284, TPR.G23306, TPR.G19321, TPR.G26013, TPR.G28635, TPR.G14499, TPR.G6045, TPR.G33413, TPR.G33296, TPR.G28821, TPR.G13129, TPR.G14943, TPR.G36419, TPR.G4077, TPR.G38699, TPR.G19270, TPR.G27748, TPR.G2622, TPR.G34525, TPR.G14450, TPR.G10913,
TPR.G23503, TPR.G19138, TPR.G13345, TPR.G5726, TPR.G23204, TPR.G7815, TPR.G34188, TPR.G16315, TPR.G37721, TPR.G20106, TPR.G36472, TPR.G40266, TPR.G37301, TPR.G12353, TPR.G17151, TPR.G27882, TPR.G26992, TPR.G30677, TPR.G29984, TPR.G314, TPR.G15027, TPR.G15305, TPR.G26869, TPR.G26363, TPR.G13314,
TPR.G12021, TPR.G22344, TPR.G27519, TPR.G10574, TPR.G1420, TPR.G33231, TPR.G29926, TPR.G39186, TPR.G23964, TPR.G13144, TPR.G1834, TPR.G9907, TPR.G26470, TPR.G7000, TPR.G25651, TPR.G6965, TPR.G1051, TPR.G6159, TPR.G8415, TPR.G32902, TPR.G25765, TPR.G26432, TPR.G26924, TPR.G28810, TPR.G19392,
TPR.G37854, TPR.G21774, TPR.G1986, TPR.G4586, TPR.G40396, TPR.G13661, TPR.G16842, TPR.G8366, TPR.G37724, TPR.G33923, TPR.G22437, TPR.G24460, TPR.G30331, TPR.G39254, TPR.G38054, TPR.G26354, TPR.G8618, TPR.G24146, TPR.G27855, TPR.G1976, TPR.G28672, TPR.G19058, TPR.G33745, TPR.G18571, TPR.G25467,
TPR.G12710, TPR.G6809, TPR.G17388, TPR.G12176, TPR.G6018, TPR.G15761, TPR.G33071, TPR.G3946, TPR.G23570, TPR.G15013, TPR.G34901, TPR.G11501, TPR.G21741, TPR.G23561, TPR.G20418, TPR.G1055, TPR.G21461, TPR.G37218, TPR.G9249, TPR.G7966, TPR.G13233, TPR.G28971, TPR.G19361, TPR.G26156, TPR.G8316,
TPR.G11696, TPR.G31039, TPR.G8400, TPR.G16806, TPR.G16390, TPR.G14732, TPR.G29067, TPR.G33610, TPR.G33334, TPR.G1463, TPR.G32975, TPR.G1044, TPR.G36249, TPR.G39490, TPR.G21167, TPR.G18566, TPR.G16989, TPR.G2204, TPR.G10355, TPR.G37318, TPR.G23897, TPR.G33679, TPR.G10624, TPR.G29812, TPR.G26097,
TPR.G7097, TPR.G1100, TPR.G30501, TPR.G32141, TPR.G9240, TPR.G24303, TPR.G36643, TPR.G3801, TPR.G3168, TPR.G9394, TPR.G24214, TPR.G23470, TPR.G39931, TPR.G22933, TPR.G14244, TPR.G23072, TPR.G18662, TPR.G9267, TPR.G5915, TPR.G9678, TPR.G2408, TPR.G6235, TPR.G6382, TPR.G2529, TPR.G31262,
TPR.G7009, TPR.G22836, TPR.G2217, TPR.G28025, TPR.G28211, TPR.G3494, TPR.G18812, TPR.G3996, TPR.G8814, TPR.G31774, TPR.G29523, TPR.G39242, TPR.G33649, TPR.G4794, TPR.G27479, TPR.G16847, TPR.G8368, TPR.G12779, TPR.G4747, TPR.G25491, TPR.G9350, TPR.G2039, TPR.G35941, TPR.G18027, TPR.G5129,
TPR.G26076, TPR.G39035, TPR.G15543, TPR.G9493, TPR.G13628, TPR.G14690, TPR.G35513, TPR.G18899, TPR.G24016, TPR.G19341, TPR.G19873, TPR.G6985, TPR.G34483, TPR.G7857, TPR.G5639, TPR.G25503, TPR.G12755, TPR.G12980, TPR.G1447, TPR.G33863, TPR.G24927, TPR.G15860, TPR.G4035, TPR.G9977, TPR.G37533,
TPR.G35908, TPR.G30664, TPR.G16032, TPR.G17883, TPR.G11826, TPR.G19803, TPR.G9400, TPR.G4084, TPR.G26495, TPR.G10811, TPR.G39845, TPR.G13712, TPR.G31854, TPR.G16840, TPR.G17152, TPR.G27871, TPR.G9436, TPR.G23857, TPR.G5180, TPR.G39053, TPR.G20962, TPR.G7061, TPR.G28858, TPR.G26642, TPR.G22651,
TPR.G9545, TPR.G4513, TPR.G9894, TPR.G9213, TPR.G990, TPR.G5087, TPR.G12366, TPR.G39043, TPR.G19133, TPR.G33370, TPR.G33604, TPR.G21606, TPR.G26995, TPR.G24515, TPR.G35197, TPR.G30163, TPR.G27450, TPR.G3653, TPR.G1845, TPR.G1720, TPR.G26931, TPR.G27276, TPR.G12799, TPR.G9838, TPR.G19376,
TPR.G38347, TPR.G18624, TPR.G22975, TPR.G17530, TPR.G38346, TPR.G25557, TPR.G22199, TPR.G29793, TPR.G33964, TPR.G4635, TPR.G17424, TPR.G23608, TPR.G2182, TPR.G17294, TPR.G11549, TPR.G40133, TPR.G8426, TPR.G21463, TPR.G38495, TPR.G29105, TPR.G18212, TPR.G24464, TPR.G9165, TPR.G29808, TPR.G11183,
TPR.G14686, TPR.G23806, TPR.G7721, TPR.G23621, TPR.G16825, TPR.G1027, TPR.G36670, TPR.G28220, TPR.G39156, TPR.G2458, TPR.G6716, TPR.G34567, TPR.G2708, TPR.G28497, TPR.G17630, TPR.G12646, TPR.G22722, TPR.G14631, TPR.G18282, TPR.G21424, TPR.G21416, TPR.G26075, TPR.G1419, TPR.G33915, TPR.G32120,
TPR.G8759, TPR.G32480, TPR.G3043, TPR.G6414, TPR.G3110, TPR.G19123, TPR.G5071, TPR.G16408, TPR.G7340, TPR.G14638, TPR.G5027, TPR.G35585, TPR.G22021, TPR.G2261, TPR.G18827, TPR.G40793, TPR.G6039, TPR.G6531, TPR.G4688, TPR.G4664, TPR.G34069, TPR.G19679, TPR.G4866, TPR.G26483, TPR.G36394,
TPR.G21207, TPR.G26449, TPR.G3700, TPR.G33290, TPR.G11888, TPR.G21114, TPR.G32795, TPR.G13241, TPR.G5700, TPR.G4857, TPR.G16055, TPR.G10736, TPR.G6393, TPR.G4203, TPR.G25721, TPR.G37589, TPR.G38089, TPR.G1743, TPR.G16443, TPR.G40088, TPR.G11700, TPR.G10573, TPR.G15490, TPR.G16805, TPR.G2875,
TPR.G28961, TPR.G29424, TPR.G38906, TPR.G4417, TPR.G27874, TPR.G16352, TPR.G2650, TPR.G37293, TPR.G24208, TPR.G8242, TPR.G14579, TPR.G3792, TPR.G23696, TPR.G24103, TPR.G34625, TPR.G1362, TPR.G23810, TPR.G5495, TPR.G787, TPR.G37752, TPR.G35915, TPR.G9562, TPR.G23434, TPR.G26725, TPR.G5750,
TPR.G17477, TPR.G31721, TPR.G3788, TPR.G24148, TPR.G16370, TPR.G27407, TPR.G22307, TPR.G17775, TPR.G17575, TPR.G13069, TPR.G29568, TPR.G37644, TPR.G9651, TPR.G18079, TPR.G16677, TPR.G30408, TPR.G15499, TPR.G6763, TPR.G18726, TPR.G8740, TPR.G11239, TPR.G31544, TPR.G14423, TPR.G36792, TPR.G13847

MapMan bin: RNA biosynthesis
Identifier: 15
Child terms with annotated genes: RNA biosynthesis > DNA-dependent RNA polymerase (Pol) complexes (43); RNA biosynthesis > RNA polymerase I-dependent transcription (12); RNA biosynthesis > RNA polymerase II-dependent transcription (202); RNA biosynthesis > RNA polymerase III-dependent transcription (29); RNA biosynthesis > transcriptional regulation (2102); RNA biosynthesis > organelle machinery (75)
